Organism: Olea europaea
Source: MapMan bin assignment (PLAZA 5.0)

Geranylgeranyl reductase (3):
Oeu014601.1, Oeu014602.1, Oeu047009.1

MapMan bin: Coenzyme metabolism > chlorophyll metabolism > chlorophyll biosynthesis > de novo phytyl-diphosphate biosynthesis
Identifier: 7.13.1.8
Parent bin: Coenzyme metabolism > chlorophyll metabolism > chlorophyll biosynthesis
Child terms with annotated genes: Coenzyme metabolism > chlorophyll metabolism > chlorophyll biosynthesis > de novo phytyl-diphosphate biosynthesis > geranylgeranyl reductase (CHLP) (3)
